Organism: Dissulfurispira thermophila. Proteins placed by automatic annotation (unreviewed entries).

Sub-pathway: N(2)-acetyl-L-ornithine from L-glutamate
Step 1 of 4: amino-acid N-acetyltransferase (EC 2.3.1.1); glutamate N-acetyltransferase (EC 2.3.1.35). Genes: argJ (JZK55_16940, A0A7G1H3Q8)
  L-glutamate + acetyl-CoA = N-acetyl-L-glutamate + CoA + H(+) [RHEA:24292]
  N(2)-acetyl-L-ornithine + L-glutamate = N-acetyl-L-glutamate + L-ornithine [RHEA:15349]
Step 2 of 4: acetylglutamate kinase (EC 2.7.2.8). Genes: argB1 (JZK55_06980, A0A7G1H1C0)
  N-acetyl-L-glutamate + ATP = N-acetyl-L-glutamyl 5-phosphate + ADP [RHEA:14629]
Step 3 of 4: N-acetyl-gamma-glutamyl-phosphate reductase (EC 1.2.1.38). Genes: argC1 (JZK55_16950, A0A7G1H3T2)
  N-acetyl-L-glutamate 5-semialdehyde + phosphate + NADP(+) = N-acetyl-L-glutamyl 5-phosphate + NADPH + H(+) [RHEA:21588]
Step 4 of 4: acetylornithine transaminase (EC 2.6.1.11). Genes: argD (JZK55_05680, A0A7G1H0T0)
  N(2)-acetyl-L-ornithine + 2-oxoglutarate = N-acetyl-L-glutamate 5-semialdehyde + L-glutamate [RHEA:18049]

Sub-pathway: carbamoyl phosphate from bicarbonate
Step 1 of 1: carbamoyl-phosphate synthase (glutamine-hydrolyzing) (EC 6.3.5.5). Genes: carA (JZK55_11070, A0A7G1H073)
  hydrogencarbonate + L-glutamine + 2 ATP + H2O = carbamoyl phosphate + L-glutamate + 2 ADP + phosphate + 2 H(+) [RHEA:18633]
  L-glutamine + H2O = L-glutamate + NH4(+) [RHEA:15889]
Step 1 of 1: carbamoyl-phosphate synthase (glutamine-hydrolyzing) (EC 6.3.5.5); carbamoyl-phosphate synthase (ammonia) (EC 6.3.4.16). Genes: carB (JZK55_11100, A0A7G1H0T4)
  hydrogencarbonate + L-glutamine + 2 ATP + H2O = carbamoyl phosphate + L-glutamate + 2 ADP + phosphate + 2 H(+) [RHEA:18633]
  hydrogencarbonate + NH4(+) + 2 ATP = carbamoyl phosphate + 2 ADP + phosphate + 2 H(+) [RHEA:18029]

Sub-pathway: L-arginine from L-ornithine and carbamoyl phosphate
Step 2 of 3: argininosuccinate synthase (EC 6.3.4.5). Genes: argG (JZK55_09000, A0A7G1H0A3)
  L-citrulline + L-aspartate + ATP = 2-(N(omega)-L-arginino)succinate + AMP + diphosphate + H(+) [RHEA:10932]
Step 3 of 3: argininosuccinate lyase (EC 4.3.2.1). Genes: argH (JZK55_04130, A0A7G1H026)
  2-(N(omega)-L-arginino)succinate = fumarate + L-arginine [RHEA:24020]

Pathway: L-arginine biosynthesis (amino-acid biosynthesis) in Dissulfurispira thermophila.
